Amino acid metabolism > degradation > aromatic amino acid > tyrosine > maleylacetoacetate isomerase
Solanum lycopersicum, MapMan bin assignment (PLAZA 5.0)

Identifier: 4.2.8.4.3
Parent bin: Amino acid metabolism > degradation > aromatic amino acid > tyrosine

Genes assigned to this bin (2):
- LOC101252525 (glutathione S-transferase zeta class-like)
- Solyc01g102660.4
